Organism: Sordaria macrospora k-hell. Proteins placed by automatic annotation (unreviewed entries).

Other members. Genes: SMAC_04431 (F7VYY3)

Pathway: ergosterol biosynthesis (steroid metabolism) in Sordaria macrospora k-hell.
